Pathway: Base excision repair - Kwoniella pini
KEGG pathway kpin03410
Organism: Kwoniella pini (Eukaryotes > Fungi > Basidiomycetes > Tremellomycetes)
Projected from a reference pathway through KEGG orthologs, so not all of it need apply to this organism.
Class: Genetic Information Processing > Replication and repair

Base excision repair (BER) is the predominant DNA damage repair pathway for the processing of small base lesions, derived from oxidation and alkylation damages. BER is normally defined as DNA repair initiated by lesion-specific DNA glycosylases and completed by either of the two sub-pathways: short-patch BER where only one nucleotide is replaced and long-patch BER where 2-13 nucleotides are replaced. Each sub-pathway of BER relies on the formation of protein complexes that assemble at the site of the DNA lesion and facilitate repair in a coordinated fashion. This process of complex formation appears to provide an increase in specificity and efficiency to the BER pathway, thereby facilitating the maintenance of genome integrity by preventing the accumulation of highly toxic repair intermediates.

## Genes
- I206_103368 (30169996): (RefSeq) uncharacterized protein [K03660; EC 3.2.2.-, 4.2.99.18]
- I206_102974 (30171696): (RefSeq) uncharacterized protein [K10773; EC 3.2.2.-, 4.2.99.18]
- I206_105142 (30172317): (RefSeq) uncharacterized protein [K10773; EC 3.2.2.-, 4.2.99.18]
- I206_106422 (30175595): (RefSeq) uracil-DNA glycosylase [K03648; EC 3.2.2.27]
- I206_104315 (30172477): (RefSeq) A/G-specific adenine glycosylase [K03575; EC 3.2.2.31]
- I206_106995 (30173831): (RefSeq) uncharacterized protein [K20813; EC 3.2.2.29]
- I206_100973 (30168722): (RefSeq) uncharacterized protein [K10771; EC 3.1.11.2]
- I206_102830 (30171553): (RefSeq) uncharacterized protein [K10771; EC 3.1.11.2]
- I206_106564 (30175914): (RefSeq) polynucleotide kinase 3'-phosphatase [K08073; EC 3.1.3.32, 2.7.1.78]
- I206_104713 (30170620): (RefSeq) uncharacterized protein [K10862; EC 3.1.4.-]
- I206_101155 (30168540): (RefSeq) uncharacterized protein [K02330; EC 2.7.7.7, 4.2.99.-]
- I206_106119 (30173312): (RefSeq) uncharacterized protein [K03512; EC 2.7.7.7, 4.2.99.-]
- I206_100349 (30169345): (RefSeq) uncharacterized protein [K10863; EC 3.6.1.70, 3.6.1.71, 3.6.1.72]
- I206_103680 (30169689): (RefSeq) uncharacterized protein [K02332; EC 2.7.7.7]
- I206_100767 (30168929): (RefSeq) DNA polymerase delta catalytic subunit [K02327; EC 2.7.7.7]
- I206_103639 (30169728): (RefSeq) uncharacterized protein [K02328]
- I206_102236 (30175973): (RefSeq) uncharacterized protein [K03504]
- I206_102944 (30171664): (RefSeq) uncharacterized protein [K03505]
- I206_100567 (30169127): (RefSeq) DNA polymerase epsilon catalytic subunit [K02324; EC 2.7.7.7]
- I206_107230 (30173594): (RefSeq) DNA polymerase epsilon subunit [K02325; EC 2.7.7.7]
- I206_100093 (30169604): (RefSeq) uncharacterized protein [K02326; EC 2.7.7.7]
- I206_106172 (30173366): (RefSeq) uncharacterized protein [K03506; EC 2.7.7.7]
- I206_106711 (30175769): (RefSeq) proliferating cell nuclear antigen (pcna) [K04802]
- I206_100571 (30169123): (RefSeq) uncharacterized protein [K10754]
